One subsystem of EMBL GEMs Legionella waltersii ATCC 51914, a genome-scale metabolic model of Legionella waltersii ATCC 51914: 6 reactions and 7 genes.
The model file names no subsystems; reactions are grouped by the subsystem or pathway that their identifiers have in BiGG, VMH, KEGG or MetaCyc, so a group may be only a fragment of its pathway.

reaction | equation | compartment | EC | gene rule | PMID
Glutaminase | L-Glutamine + H2O -> L-Glutamate + Ammonium | periplasm | 6.3.5.5 | WP_058480999.1 | -
Glutamine synthetase | ATP + L-Glutamate + Ammonium -> ADP + L-Glutamine + H+ + Phosphate | cytosol | 6.3.1.2 | WP_058479630.1 | -
Glutaminase | L-Glutamine + H2O -> L-Glutamate + Ammonium | cytosol | 6.3.5.5 | WP_058481674.1 or WP_058481799.1 | -
Glutamate Decarboxylase | L-Glutamate + H+ -> 4-Aminobutanoate + CO2 | cytosol | 4.1.1.15 | WP_058480847.1 | -
Glutamate dehydrogenase  NAD | L-Glutamate + H2O + NAD+ -> 2-Oxoglutarate + H+ + NADH + Ammonium | cytosol | 1.4.1.4 | WP_058481656.1 | -
Glutamate dehydrogenase (NADP) | L-Glutamate + H2O + NADP+ <-> 2-Oxoglutarate + H+ + NADPH + Ammonium | cytosol | 1.4.1.4 | WP_058479321.1 | -

Subsystem: Glutamate metabolism